A KEGG organism pathway
Organism: Achromobacter sp. B7 (Prokaryotes > Bacteria > Betaproteobacteria > Achromobacter)
Genes are placed on KEGG's reference pathway by orthology. The organism may not use every step.

## Reaction sequence 1
(1) Hydroxyproline <=> cis-4-Hydroxy-D-proline (R03296, EC 5.1.1.8). Catalysed by 4-hydroxyproline epimerase: DVB37_06545.
(2) cis-4-Hydroxy-D-proline => 1-Pyrroline-4-hydroxy-2-carboxylate. cis-4-Hydroxy-D-proline + Acceptor <=> 1-Pyrroline-4-hydroxy-2-carboxylate + Reduced acceptor (R11428, EC 1.5.99.-). Catalysed by D-hydroxyproline dehydrogenase subunit beta: DVB37_06540; D-hydroxyproline dehydrogenase subunit alpha: DVB37_06535.
(3) 1-Pyrroline-4-hydroxy-2-carboxylate => 2,5-Dioxopentanoate. 1-Pyrroline-4-hydroxy-2-carboxylate + H2O <=> 2,5-Dioxopentanoate + Ammonia (R02280, EC 3.5.4.22). Catalysed by 1-pyrroline-4-hydroxy-2-carboxylate deaminase: DVB37_03075, DVB37_06550.
(4) 2,5-Dioxopentanoate => 2-Oxoglutarate. 2,5-Dioxopentanoate + NADP+ + H2O <=> 2-Oxoglutarate + NADPH + H+ (R00264, EC 1.2.1.26). Catalysed by 2,5-dioxopentanoate dehydrogenase: DVB37_14055, DVB37_23630.

## Further reactions
- D-Arginine => 5-Guanidino-2-oxopentanoate. D-Arginine + Acceptor + H2O <=> 5-Guanidino-2-oxopentanoate + Ammonia + Reduced acceptor (R11018, EC 1.4.99.6). Catalysed by D-arginine dehydrogenase: DVB37_15555.
- D-Ornithine <=> 5-Amino-2-oxopentanoic acid. D-Ornithine + 2-Oxo acid <=> 5-Amino-2-oxopentanoic acid + D-Amino acid (R02459, EC 2.6.1.21). Catalysed by D-alanine transaminase: DVB37_27250.
- D-Arginine <=> 5-Guanidino-2-oxopentanoate. D-Arginine + 2-Oxo acid <=> 5-Guanidino-2-oxopentanoate + D-Amino acid (R02924, EC 2.6.1.21). Catalysed by D-alanine transaminase: DVB37_27250.
- L-Alanine <=> D-Alanine (R00401, EC 5.1.1.1). Catalysed by alanine racemase: alr (DVB37_16900).
- D-Alanine <=> Pyruvate. D-Alanine + 2-Oxoglutarate <=> Pyruvate + D-Glutamate (R01148, EC 2.6.1.21). Catalysed by D-alanine transaminase: DVB37_27250.
- D-Alanine => D-Alanyl-D-alanine. ATP + 2 D-Alanine <=> ADP + Orthophosphate + D-Alanyl-D-alanine (R01150, EC 6.3.2.4). Catalysed by D-alanine-D-alanine ligase: DVB37_03410.
- D-Alanine <=> Pyruvate. D-Amino acid + Pyruvate <=> 2-Oxo acid + D-Alanine (R01344, EC 2.6.1.21). Catalysed by D-alanine transaminase: DVB37_27250.
- D-Alanine => O-D-Alanyl-poly(ribitol phosphate). ATP + D-Alanine + Poly(ribitol phosphate) <=> AMP + Diphosphate + O-D-Alanyl-poly(ribitol phosphate) (R02718, EC 6.1.1.13). Catalysed by D-alanine--poly(phosphoribitol) ligase subunit 1: DVB37_02675; D-alanine--poly(phosphoribitol) ligase subunit 2: DVB37_02655.
- L-Aspartate <=> D-Aspartate (R00491, EC 5.1.1.13). Catalysed by aspartate racemase: DVB37_09470, DVB37_13005.
- D-Glutamate => UDP-N-acetylmuramoyl-L-alanyl-D-glutamate. ATP + UDP-N-acetylmuramoyl-L-alanine + D-Glutamate <=> ADP + Orthophosphate + UDP-N-acetylmuramoyl-L-alanyl-D-glutamate (R02783, EC 6.3.2.9). Catalysed by UDP-N-acetylmuramoylalanine--D-glutamate ligase: DVB37_03390.
- D-Serine <=> Pyruvate. D-Serine <=> Pyruvate + Ammonia (R00221, EC 4.3.1.18). Catalysed by D-serine dehydratase: DVB37_23315.
- D-Phenylalanine => Phenylpyruvate. D-Phenylalanine + H2O + Quinone <=> Phenylpyruvate + Ammonia + Hydroquinone (R01374, EC 1.4.5.1). Catalysed by D-amino-acid dehydrogenase: DVB37_08480, DVB37_09395, DVB37_12375, DVB37_17415, DVB37_23275.
- D-Phenylalanine <=> Phenylpyruvate. D-Phenylalanine + 2-Oxoglutarate <=> Phenylpyruvate + D-Glutamate (R01582, EC 2.6.1.21). Catalysed by D-alanine transaminase: DVB37_27250.
- L-Proline <=> D-Proline (R01255, EC 5.1.1.4). Catalysed by proline racemase: DVB37_20295.
- D-Threonine <=> Acetaldehyde + Glycine. D-Threonine <=> Glycine + Acetaldehyde (R08195, EC 4.1.2.42). Catalysed by D-threonine aldolase: DVB37_00340.
- LL-2,6-Diaminoheptanedioate <=> meso-2,6-Diaminoheptanedioate (R02735, EC 5.1.1.7). Catalysed by diaminopimelate epimerase: DVB37_27025.
- meso-2,6-Diaminoheptanedioate => L-Lysine. meso-2,6-Diaminoheptanedioate <=> L-Lysine + CO2 (R00451, EC 4.1.1.20). Catalysed by diaminopimelate decarboxylase: DVB37_16795, lysA (DVB37_27575).
- D-Lysine => 6-Amino-2-oxohexanoate. D-Lysine + 2-Oxo acid <=> 6-Amino-2-oxohexanoate + D-Amino acid (R02851, EC 2.6.1.21). Catalysed by D-alanine transaminase: DVB37_27250.

Name of this pathway: D-Amino acid metabolism - Achromobacter sp. B7
KEGG pathway achb00470
Class: Metabolism > Metabolism of other amino acids
